A KEGG organism pathway
Organism: Squalius cephalus (European chub)
Genes are placed on KEGG's reference pathway by orthology. The organism may not use every step.
Only part of this genome's gene assignments is listed here.

Reactions:
* Phosphatidylcholine => Linoleate. Phosphatidylcholine + H2O <=> 1-Acyl-sn-glycero-3-phosphocholine + Linoleate (R07064, EC 3.1.1.4). Catalysed by secretory phospholipase A2: pla2g12b (307149577), pla2g3 (307152491), pla2g10 (307165319), LOC307173555 (307173555), pla2g12a (307173771); cytosolic phospholipase A2: pla2g4f.1 (307147837), pla2g4f.2 (307148518), pla2g4aa (307161325), pla2g4ab (307168646); calcium-independent phospholipase A2: pla2g6 (307169098).
* Linoleate => 9(10)-EpOME. Linoleate + Oxygen + NADPH + H+ <=> 9(10)-EpOME + NADP+ + H2O (R07055, EC 1.14.14.1). Catalysed by cytochrome P450 family 2 subfamily J: LOC307160980 (307160980), LOC307160981 (307160981), LOC307168536 (307168536); cytochrome P450 family 3 subfamily A: LOC307167115 (307167115).
* Linoleate => 12(13)-EpOME. Linoleate + Oxygen + NADPH + H+ <=> 12(13)-EpOME + NADP+ + H2O (R07056, EC 1.14.14.1). Catalysed by cytochrome P450 family 2 subfamily J: LOC307160980, LOC307160981, LOC307168536; cytochrome P450 family 3 subfamily A: LOC307167115.

This pathway is Linoleic acid metabolism - Squalius cephalus (European chub).
KEGG pathway scep00591
Class: Metabolism > Lipid metabolism
